Chorismate biosynthesis in beta proteobacterium KB13

Class: Metabolic intermediate biosynthesis. Proteins placed by automatic annotation (unreviewed entries).

Sub-pathway: chorismate from D-erythrose 4-phosphate and phosphoenolpyruvate
Step 2 of 7: 3-dehydroquinate synthase (EC 4.2.3.4). Genes: aroB (KB13_66, B6BW50)
  7-phospho-2-dehydro-3-deoxy-D-arabino-heptonate = 3-dehydroquinate + phosphate [RHEA:21968]
Step 3 of 7: 3-dehydroquinate dehydratase (EC 4.2.1.10). Genes: aroQ (KB13_533, B6BVN1)
  3-dehydroquinate = 3-dehydroshikimate + H2O [RHEA:21096]
Step 4 of 7: shikimate dehydrogenase (NADP(+)) (EC 1.1.1.25). Genes: aroE (KB13_963, B6BW57)
  shikimate + NADP(+) = 3-dehydroshikimate + NADPH + H(+) [RHEA:17737]
Step 5 of 7: shikimate kinase (EC 2.7.1.71). Genes: aroK (KB13_507, B6BW49)
  shikimate + ATP = 3-phosphoshikimate + ADP + H(+) [RHEA:13121]
Step 6 of 7: 3-phosphoshikimate 1-carboxyvinyltransferase (EC 2.5.1.19). Genes: aroA (KB13_994, B6BUD9)
  3-phosphoshikimate + phosphoenolpyruvate = 5-O-(1-carboxyvinyl)-3-phosphoshikimate + phosphate [RHEA:21256]
Step 7 of 7: chorismate synthase (EC 4.2.3.5). Genes: aroC (KB13_252, B6BUT3)
  5-O-(1-carboxyvinyl)-3-phosphoshikimate = chorismate + phosphate [RHEA:21020]
